A KEGG organism pathway
Organism: Pseudonocardia dioxanivorans (Prokaryotes > Bacteria > Actinomycetota > Pseudonocardia)
Genes are placed on KEGG's reference pathway by orthology. The organism may not use every step.

[Reactions]
* 1D-myo-Inositol 3-phosphate => myo-Inositol. 1D-myo-Inositol 3-phosphate + H2O <=> myo-Inositol + Orthophosphate (R01187, EC 3.1.3.25). Catalysed by myo-inositol-1(or 4)-monophosphatase: Psed_1252, Psed_5574, Psed_3052.
* 1-Phosphatidyl-D-myo-inositol => Inositol 1-phosphate. 1-Phosphatidyl-D-myo-inositol + H2O <=> Inositol 1-phosphate + 1,2-Diacyl-sn-glycerol (R03332, EC 3.1.4.3). Catalysed by phospholipase C: Psed_4307.
* Inositol 1-phosphate => myo-Inositol. Inositol 1-phosphate + H2O <=> myo-Inositol + Orthophosphate (R01185, EC 3.1.3.25). Catalysed by myo-inositol-1(or 4)-monophosphatase: Psed_1252, Psed_5574, Psed_3052.
* 3-Oxopropanoate => Acetyl-CoA. 3-Oxopropanoate + CoA + NAD+ <=> Acetyl-CoA + CO2 + NADH + H+ (R00705, EC 1.2.1.18, 1.2.1.27). Catalysed by malonate-semialdehyde dehydrogenase (acetylating) / methylmalonate-semialdehyde dehydrogenase: Psed_3762.
* 3-Oxopropanoate => Acetyl-CoA. 3-Oxopropanoate + CoA + NADP+ <=> Acetyl-CoA + CO2 + NADPH + H+ (R00706, EC 1.2.1.18). Catalysed by malonate-semialdehyde dehydrogenase (acetylating) / methylmalonate-semialdehyde dehydrogenase: Psed_3762.
* Glycerone phosphate => D-Glyceraldehyde 3-phosphate. D-Glyceraldehyde 3-phosphate <=> Glycerone phosphate (R01015, EC 5.3.1.1). Catalysed by triosephosphate isomerase (TIM): Psed_3417.
* 1D-myo-Inositol 3-phosphate => 1-Phosphatidyl-1D-myo-inositol 3-phosphate. 1D-myo-Inositol 3-phosphate + CDP-diacylglycerol <=> 1-Phosphatidyl-1D-myo-inositol 3-phosphate + CMP (R13328, EC 2.7.8.-). Catalysed by phosphatidylinositol phosphate synthase: Psed_3611.
* myo-Inositol 4-phosphate => myo-Inositol. myo-Inositol 4-phosphate + H2O <=> myo-Inositol + Orthophosphate (R01186, EC 3.1.3.25). Catalysed by myo-inositol-1(or 4)-monophosphatase: Psed_1252, Psed_5574, Psed_3052.
* D-Glucose 6-phosphate <=> 1D-myo-Inositol 3-phosphate (R07324, EC 5.5.1.4). Catalysed by myo-inositol-1-phosphate synthase: Psed_6664.

This pathway is Inositol phosphate metabolism - Pseudonocardia dioxanivorans.
KEGG pathway pdx00562
Class: Metabolism > Carbohydrate metabolism
